Organism: Pelobacter propionicus DSM 2379, genome GCF_000015045.1 (Thermodesulfobacteriota); 8 of 12 orthologous groups of one pathway present.

- ribA, GTP cyclohydrolase II (COG0807; EC 3.5.4.25): PPRO_RS08225 (WP_011735543.1, 401 aa)
- ArfB, 2-amino-5-formylamino-6-ribosylaminopyrimidin-4-one 5'-monophosphate deformylase (COG1402; EC 3.5.1.102): PPRO_RS08885 (WP_011735673.1, 241 aa)
- RibD1, Diaminohydroxyphosphoribosylaminopyrimidine deaminase (COG0117; EC 3.5.4.26): PPRO_RS07950 (WP_011735501.1, 367 aa)
- RibD2, 5-amino-6-(5-phosphoribosylamino)uracil reductase (COG1985; EC 1.1.1.193): PPRO_RS07950 (WP_011735501.1, 367 aa)
- RibB, 3,4-dihydroxy-2-butanone 4-phosphate synthase (COG0108; EC 4.1.99.12): PPRO_RS01505 (WP_011734260.1, 234 aa), PPRO_RS08225 (WP_011735543.1, 401 aa)
- RibE, 6,7-dimethyl-8-ribityllumazine synthase (COG0054; EC 2.5.1.78): PPRO_RS06420 (WP_011735218.1, 155 aa)
- RibC, Riboflavin synthase (COG0307; EC 2.5.1.9): PPRO_RS07945 (WP_011735500.1, 213 aa)
- RibF1, FAD synthase (COG0196; EC 2.7.7.2): PPRO_RS12435 (WP_011736376.1, 325 aa)
Not found in this genome: gch3 (COG2429), RibCA (COG1731), RifK (COG1339), RibL (COG0615)

Pathway or system: Riboflavin/FAD biosynthesis.
